Glyoxylate and dicarboxylate metabolism in Arthrospira platensis NIES 39
Subsystem of EMBL GEMs Arthrospira platensis NIES 39, a genome-scale metabolic model of Arthrospira platensis NIES 39. It holds 4 reactions and 7 genes.
The model file names no subsystems; reactions are grouped by the subsystem or pathway that their identifiers have in BiGG, VMH, KEGG or MetaCyc, so a group may be only a fragment of its pathway.

1. Formate Dehydrogenase (ferrocytochrome c6) (periplasm)
   Formate [cytosol] + 2 Ferricytochrome c6 [periplasm] -> CO2 [cytosol] + H+ [cytosol] + 2 Ferrocytochrome c6 [periplasm]

2. Glycolate oxidase, EC 1.1.3.15
   Glycolate + O2 -> Glyoxylate + Hydrogen peroxide  (cytosol)
   Genes: WP_014275026.1 or (WP_006617921.1 and WP_006619682.1 and WP_014277452.1) or (WP_006619682.1 and WP_006620312.1 and WP_014277452.1)

3. Glyoxylate dehydrogenase, EC 1.2.3.5
   Glyoxylate + H2O + O2 -> H+ + Hydrogen peroxide + Oxalate  (cytosol)
   Genes: WP_006619334.1

4. Serine-glyoxilate aminotransferase, EC 2.6.1.45
   Glyoxylate + L-Serine <-> Glycine + Hydroxypyruvate  (cytosol)
   Genes: WP_014275265.1